Organism: Cenchrus purpureus
Source: MapMan bin assignment (PLAZA 5.0)

Genes assigned to this bin (8):
GWHGAORA030517 GWHGAORA030627 GWHGAORA030648 GWHGAORA045752 GWHGAORA045780 GWHGAORA045891 GWHGAORA059691 GWHGAORA062088

MapMan bin: Protein homeostasis > ubiquitin-proteasome system > ubiquitin-fold protein conjugation > Cullin-based ubiquitylation complexes > CUL3-BTB E3 ubiquitin ligase complexes > BTB/POZ substrate adaptor activities > substate adaptor (BT)
Identifier: 19.2.2.8.2.2.4
Parent bin: Protein homeostasis > ubiquitin-proteasome system > ubiquitin-fold protein conjugation > Cullin-based ubiquitylation complexes > CUL3-BTB E3 ubiquitin ligase complexes > BTB/POZ substrate adaptor activities
